A KEGG organism pathway
Organism: Polaromonas naphthalenivorans (Prokaryotes > Bacteria > Betaproteobacteria > Polaromonas)
Genes are placed on KEGG's reference pathway by orthology. The organism may not use every step.

Interactions and regulation (reference wiring, genes placed by orthology)
Pnap_3515 [cqsA] is linked to Pnap_3513 [cqsS] via CAI-1.
Pnap_1536 [qseC] activates Pnap_1535 [qseB], Pnap_3600 [kdpE] and Pnap_3376 [glrR] by phosphorylation.
Pnap_3374 [glrK] activates Pnap_3376 [glrR] by phosphorylation.

Genes
Pnap_3515: aminotransferase, class I and II [K10915; EC 2.3.-.-]
Pnap_3513: integral membrane sensor signal transduction histidine kinase [K10916; EC 2.7.13.3, 3.1.3.-]
Pnap_1877: RNA-binding protein Hfq [K03666]
Pnap_3654: anthranilate synthase, component I [K01657; EC 4.1.3.27]
Pnap_3652: anthranilate synthase, component II [K01658; EC 4.1.3.27]
Pnap_3398: 3-deoxy-D-arabinoheptulosonate-7-phosphate synthase [K01626; EC 2.5.1.54]
Pnap_4121: phospho-2-dehydro-3-deoxyheptonate aldolase [K01626; EC 2.5.1.54]
Pnap_4700: 3-deoxy-D-arabinoheptulosonate-7-phosphate synthase [K01626; EC 2.5.1.54]
Pnap_1536: integral membrane sensor signal transduction histidine kinase [K07645; EC 2.7.13.3]
Pnap_1535: two component transcriptional regulator, winged helix family [K07666]
Pnap_3374: integral membrane sensor signal transduction histidine kinase [K07711; EC 2.7.13.3]
Pnap_3376: two component, sigma54 specific, transcriptional regulator, Fis family [K07715]
Pnap_3600: two component transcriptional regulator, winged helix family [K07667]
Pnap_2497: type II secretion system protein E [K20527; EC 7.4.2.8]
Pnap_4195: type II secretion system protein E [K20527; EC 7.4.2.8]
Pnap_2501: Conjugal transfer protein TrbC [K20528]
Pnap_4196: Conjugal transfer protein TrbC [K20528]
Pnap_2502: Conjugal transfer TrbD family protein [K20529]
Pnap_4197: putative conjugal transfer TrbD transmembrane protein [K20529]
Pnap_4226: hypothetical protein [K20529]
Pnap_2503: CagE, TrbE, VirB component of type IV transporter system [K20530; EC 7.4.2.8]
Pnap_4198: AAA ATPase [K20530; EC 7.4.2.8]
Pnap_4227: Type IV secretory pathway VirB4 components-like protein [K20530; EC 7.4.2.8]
Pnap_2504: conjugal transfer protein TrbJ [K20266]
Pnap_4199: putative conjugal transfer TrbJ signal peptide protein [K20266]
Pnap_4228: hypothetical protein [K20266]
Pnap_2505: Type IV secretory pathway TrbL components-like protein [K07344]
Pnap_4200: TrbL/VirB6 plasmid conjugal transfer protein [K07344]
Pnap_2509: Conjugal transfer protein [K20531]
Pnap_4201: Conjugal transfer protein [K20531]
Pnap_4237: hypothetical protein [K20531]
Pnap_2510: Conjugal transfer protein TrbG/VirB9/CagX [K20532]
Pnap_4202: Conjugal transfer protein TrbG/VirB9/CagX [K20532]
Pnap_4238: Conjugal transfer protein TrbG/VirB9/CagX [K20532]
Pnap_2511: conjugation TrbI family protein [K20533]
Pnap_4203: conjugation TrbI family protein [K20533]
Pnap_4239: conjugation TrbI family protein [K20533]
Pnap_2632: extracellular solute-binding protein, family 1 [K02055]
Pnap_3269: twin-arginine translocation pathway signal [K02055]
Pnap_2634: transcriptional regulator, Fis family [K02053]
Pnap_3271: binding-protein-dependent transport systems inner membrane component [K02053]
Pnap_2633: binding-protein-dependent transport systems inner membrane component [K02054]
Pnap_3270: binding-protein-dependent transport systems inner membrane component [K02054]
Pnap_2631: spermidine/putrescine ABC transporter ATPase subunit [K02052]
Pnap_3268: ABC transporter related protein [K02052]
Pnap_0096: amino acid/amide ABC transporter substrate-binding protein, HAAT family [K01999]
Pnap_0299: amino acid/amide ABC transporter substrate-binding protein, HAAT family [K01999]
Pnap_0552: amino acid/amide ABC transporter substrate-binding protein, HAAT family [K01999]
Pnap_0612: amino acid/amide ABC transporter substrate-binding protein, HAAT family [K01999]
Pnap_0800: amino acid/amide ABC transporter substrate-binding protein, HAAT family [K01999]
Pnap_1417: amino acid/amide ABC transporter substrate-binding protein, HAAT family [K01999]
Pnap_1650: amino acid/amide ABC transporter substrate-binding protein, HAAT family [K01999]
Pnap_1690: amino acid/amide ABC transporter substrate-binding protein, HAAT family [K01999]
Pnap_1907: amino acid/amide ABC transporter substrate-binding protein, HAAT family [K01999]
Pnap_2166: amino acid/amide ABC transporter substrate-binding protein, HAAT family [K01999]
Pnap_2425: amino acid/amide ABC transporter substrate-binding protein, HAAT family [K01999]
Pnap_2460: amino acid/amide ABC transporter substrate-binding protein, HAAT family [K01999]
Pnap_2717: amino acid/amide ABC transporter substrate-binding protein, HAAT family [K01999]
Pnap_2730: amino acid/amide ABC transporter substrate-binding protein, HAAT family [K01999]
Pnap_2950: amino acid/amide ABC transporter substrate-binding protein, HAAT family [K01999]
Pnap_3521: amino acid/amide ABC transporter substrate-binding protein, HAAT family [K01999]
Pnap_3529: amino acid/amide ABC transporter substrate-binding protein, HAAT family [K01999]
Pnap_3577: amino acid/amide ABC transporter substrate-binding protein, HAAT family [K01999]
Pnap_3611: amino acid/amide ABC transporter substrate-binding protein, HAAT family [K01999]
Pnap_3679: amino acid/amide ABC transporter substrate-binding protein, HAAT family [K01999]
Pnap_3860: amino acid/amide ABC transporter substrate-binding protein, HAAT family [K01999]
Pnap_4744: Extracellular ligand-binding receptor [K01999]
Pnap_0550: amino acid/amide ABC transporter membrane protein 1, HAAT family [K01997]
Pnap_0801: amino acid/amide ABC transporter membrane protein 1, HAAT family [K01997]
Pnap_1616: amino acid/amide ABC transporter membrane protein 2, HAAT family / amino acid/amide ABC transporter membrane protein 1, HAAT family [K01997]
Pnap_1651: amino acid/amide ABC transporter membrane protein 1, HAAT family [K01997]
Pnap_1838: amino acid/amide ABC transporter membrane protein 1, HAAT family [K01997]
Pnap_1906: amino acid/amide ABC transporter membrane protein 1, HAAT family [K01997]
Pnap_2459: amino acid/amide ABC transporter membrane protein 1, HAAT family [K01997]
Pnap_2713: amino acid/amide ABC transporter membrane protein 1, HAAT family [K01997]
Pnap_2729: amino acid/amide ABC transporter membrane protein 1, HAAT family [K01997]
Pnap_2951: amino acid/amide ABC transporter membrane protein 1, HAAT family [K01997]
Pnap_3208: amino acid/amide ABC transporter membrane protein 1, HAAT family [K01997]
Pnap_3520: amino acid/amide ABC transporter membrane protein 1, HAAT family [K01997]
Pnap_3530: amino acid/amide ABC transporter membrane protein 1, HAAT family [K01997]
Pnap_3609: amino acid/amide ABC transporter membrane protein 1, HAAT family [K01997]
Pnap_4745: inner-membrane translocator [K01997]
Pnap_0551: amino acid/amide ABC transporter membrane protein 2, HAAT family [K01998]
Pnap_0802: amino acid/amide ABC transporter ATP-binding protein 1, HAAT family / amino acid/amide ABC transporter membrane protein 2, HAAT family [K01995]
Pnap_1652: amino acid/amide ABC transporter membrane protein 2, HAAT family [K01998]
Pnap_1839: amino acid/amide ABC transporter membrane protein 2, HAAT family [K01998]
Pnap_1905: amino acid/amide ABC transporter membrane protein 2, HAAT family [K01998]
Pnap_2458: amino acid/amide ABC transporter membrane protein 2, HAAT family [K01998]
Pnap_2714: amino acid/amide ABC transporter membrane protein 2, HAAT family [K01998]
Pnap_2728: amino acid/amide ABC transporter membrane protein 2, HAAT family [K01998]
Pnap_2952: amino acid/amide ABC transporter membrane protein 2, HAAT family [K01998]
Pnap_3207: amino acid/amide ABC transporter membrane protein 2, HAAT family [K01998]
Pnap_3519: amino acid/amide ABC transporter ATP-binding protein 1, HAAT family / amino acid/amide ABC transporter membrane protein 2, HAAT family [K01995]
Pnap_3531: amino acid/amide ABC transporter membrane protein 2, HAAT family [K01998]
Pnap_3610: amino acid/amide ABC transporter membrane protein 2, HAAT family [K01998]
Pnap_4746: inner-membrane translocator [K01998]
Pnap_0549: amino acid/amide ABC transporter ATP-binding protein 1, HAAT family [K01995]
Pnap_1617: amino acid/amide ABC transporter ATP-binding protein 1, HAAT family [K01995]
Pnap_1653: amino acid/amide ABC transporter ATP-binding protein 1, HAAT family [K01995]
Pnap_1840: amino acid/amide ABC transporter ATP-binding protein 1, HAAT family [K01995]
Pnap_1904: amino acid/amide ABC transporter ATP-binding protein 1, HAAT family [K01995]
Pnap_2457: amino acid/amide ABC transporter ATP-binding protein 1, HAAT family [K01995]
Pnap_2715: amino acid/amide ABC transporter ATP-binding protein 1, HAAT family [K01995]
Pnap_2727: amino acid/amide ABC transporter ATP-binding protein 1, HAAT family [K01995]
Pnap_2953: amino acid/amide ABC transporter ATP-binding protein 1, HAAT family [K01995]
Pnap_3206: amino acid/amide ABC transporter ATP-binding protein 1, HAAT family [K01995]
Pnap_3527: amino acid/amide ABC transporter ATP-binding protein 1, HAAT family [K01995]
Pnap_3608: amino acid/amide ABC transporter ATP-binding protein 1, HAAT family [K01995]
Pnap_4747: ABC transporter related [K01995]
Pnap_0555: amino acid/amide ABC transporter ATP-binding protein 2, HAAT family [K01996]
Pnap_0803: amino acid/amide ABC transporter ATP-binding protein 2, HAAT family [K01996]
Pnap_1618: amino acid/amide ABC transporter ATP-binding protein 2, HAAT family [K01996]
Pnap_1654: amino acid/amide ABC transporter ATP-binding protein 2, HAAT family [K01996]
Pnap_1841: amino acid/amide ABC transporter ATP-binding protein 2, HAAT family [K01996]
Pnap_1903: amino acid/amide ABC transporter ATP-binding protein 2, HAAT family [K01996]
Pnap_2456: amino acid/amide ABC transporter ATP-binding protein 2, HAAT family [K01996]
Pnap_2716: amino acid/amide ABC transporter ATP-binding protein 2, HAAT family [K01996]
Pnap_2726: amino acid/amide ABC transporter ATP-binding protein 2, HAAT family [K01996]
Pnap_2954: amino acid/amide ABC transporter ATP-binding protein 2, HAAT family [K01996]
Pnap_3205: amino acid/amide ABC transporter ATP-binding protein 2, HAAT family [K01996]
Pnap_3518: amino acid/amide ABC transporter ATP-binding protein 2, HAAT family [K01996]
Pnap_3528: amino acid/amide ABC transporter ATP-binding protein 2, HAAT family [K01996]
Pnap_3612: amino acid/amide ABC transporter ATP-binding protein 2, HAAT family [K01996]
Pnap_4748: ABC transporter related [K01996]
Pnap_3512: regulatory protein, LuxR [K19666]
Pnap_0267: AMP-dependent synthetase and ligase [K01897; EC 6.2.1.3]
Pnap_1168: AMP-dependent synthetase and ligase [K01897; EC 6.2.1.3]
Pnap_3607: AMP-dependent synthetase and ligase [K01897; EC 6.2.1.3]
Pnap_3797: AMP-dependent synthetase and ligase [K01897; EC 6.2.1.3]
Pnap_1913: transcriptional regulator, Crp/Fnr family [K10914]
Pnap_3212: putative transcriptional regulator, Crp/Fnr family [K10914]
Pnap_3605: transcriptional regulator, Crp/Fnr family [K10914]
Pnap_4111: cyclic nucleotide-binding protein [K10914]
Pnap_2915: 5-amino-6-(5-phosphoribosylamino)uracil reductase [K11752; EC 3.5.4.26, 1.1.1.193]
Pnap_1444: RND efflux system, outer membrane lipoprotein, NodT family [K18139]
Pnap_2594: RND efflux system, outer membrane lipoprotein, NodT family [K18139]
Pnap_2885: RND efflux system, outer membrane lipoprotein, NodT family [K18139]
Pnap_3537: extracellular solute-binding protein, family 5 [K02035]
Pnap_3829: extracellular solute-binding protein, family 5 [K02035]
Pnap_3536: binding-protein-dependent transport systems inner membrane component [K02033]
Pnap_3830: binding-protein-dependent transport systems inner membrane component [K02033]
Pnap_3535: binding-protein-dependent transport systems inner membrane component [K02034]
Pnap_3831: binding-protein-dependent transport systems inner membrane component [K02034]
Pnap_3534: ABC transporter related protein [K02031]
Pnap_3832: ABC transporter related protein [K02031]
Pnap_3533: ABC transporter related protein [K02032]
Pnap_3833: ABC transporter related protein [K02032]
Pnap_4113: protein translocase subunit yidC [K03217]
Pnap_4439: peptidase S8 and S53, subtilisin, kexin, sedolisin [K14645; EC 3.4.21.-]
Pnap_3646: protein translocase subunit secE/sec61 gamma [K03073]
Pnap_1423: protein translocase subunit secG [K03075]
Pnap_0340: protein translocase subunit secY/sec61 alpha [K03076]
Pnap_3886: protein translocase subunit yajC [K03210]
Pnap_0738: protein translocase subunit secA [K03070; EC 7.4.2.8]
Pnap_0891: signal recognition particle-docking protein FtsY [K03110]
Pnap_0930: protein translocase subunit secB [K03071]
Pnap_0940: protein translocase subunit secB [K03071]
Pnap_3379: signal recognition particle subunit FFH/SRP54 (srp54) [K03106; EC 3.6.5.4]

The pathway described above: Quorum sensing - Polaromonas naphthalenivorans
KEGG pathway pna02024
Class: Cellular Processes > Cellular community - prokaryotes

Quorum sensing (QS) is a regulatory system that allows bacteria to share information about cell density and adjust gene expression accordingly. All QS bacteria produce and release chemical signal molecules called autoinducers (AIs) that increase in concentration as a function of cell density. The most commonly studied AIs belong to one of the following three categories: acylated homoserine lactones, also referred to as AI-1, used by Gram-negative bacteria; peptide signals, used by Gram-positive bacteria; and AI-2, used by both Gram-negative and Gram-positive bacteria. QS can be divided into at least 4 steps: production of AIs by the bacterial cell; release of AIs, either actively or passively, into the surrounding environment; recognition of AIs by specific receptors; and leading to changes in gene regulation once they exceed a threshold concentration. The processes controlled by QS include virulence, competence, conjugation, antibiotic production, motility, sporulation, and biofilm formation.
